One subsystem of EMBL GEMs Olleya marilimosa CAM030, a genome-scale metabolic model of Olleya marilimosa CAM030: 11 reactions and 20 genes.
The model file names no subsystems; reactions are grouped by the subsystem or pathway that their identifiers have in BiGG, VMH, KEGG or MetaCyc, so a group may be only a fragment of its pathway.

reaction | equation | compartment | EC | gene rule | PMID
Alanyl aminopeptidase (cys-gly) | Cys-Gly + H2O -> L-Cysteine + Glycine | cytosol | 3.4.13.18 | M890_RS0106290 [WP_028282718_1] or M890_RS0107655 [WP_028282971_1] or M890_RS0108525 [WP_028283131_1] | -
Cysteine Desulfhydrase | L-Cysteine + H2O -> Hydrogen sulfide + Ammonium + Pyruvate | cytosol | 4.4.1.8 | M890_RS0107525 [WP_028282948_1] or M890_RS0110995 [WP_028283591_1] or M890_RS0113190 [WP_028283990_1] | -
Cysteine synthase | O-Acetyl-L-serine + Hydrogen sulfide -> Acetate + L-Cysteine + H+ | cytosol | 2.5.1.65 | capA [WP_028282028_1] or M890_RS0115090 [WP_028284318_1] | -
Cysteine desulfurase | L-Cysteine -> L-Alanine + Sulfur | cytosol | - | M890_RS0108525 [WP_028283131_1] | -
Cysteine transaminase | 2-Oxoglutarate + L-Cysteine <-> L-Glutamate + Mercaptopyruvate | cytosol | 2.6.1.3 | M890_RS0115175 [WP_028284333_1] | -
Sulfate adenyltransferase | ATP + GTP + H2O + Sulfate -> Adenosine 5'-phosphosulfate + GDP + Phosphate + Diphosphate | cytosol | 2.7.7.4 | tuf [WP_028283621_1] or (cysD [WP_028284326_1] and cysN [WP_028284327_1]) | -
Adenylyl-sulfate kinase | Adenosine 5'-phosphosulfate + ATP -> ADP + H+ + 3'-Phosphoadenylyl sulfate | cytosol | 2.7.1.25 | M890_RS0106835 [WP_028282820_1] or (cysD [WP_028284326_1] and cysN [WP_028284327_1]) | -
Phosphoadenylyl-sulfate reductase (thioredoxin) | 3'-Phosphoadenylyl sulfate + Reduced thioredoxin -> 2 H+ + Adenosine 3',5'-bisphosphate + Sulfite + Oxidized thioredoxin | cytosol | 1.8.4.8 | WP_028283264.1 or M890_RS0109820 [WP_028283372_1] or M890_RS0115130 [WP_036597746_1] or (WP_028283264.1 and M890_RS0115130 [WP_036597746_1]) or (M890_RS0109820 [WP_028283372_1] and M890_RS0115130 [WP_036597746_1]) | -
3',5'-bisphosphate nucleotidase | H2O + Adenosine 3',5'-bisphosphate -> AMP + Phosphate | cytosol | 3.1.3.7 | surE [WP_028283360_1] | -
Sulfite reductase  NADPH2 | 5 H+ + 3 NADPH + Sulfite -> 3 H2O + Hydrogen sulfide + 3 NADP+ | cytosol | 1.8.1.2 | M890_RS0113095 [WP_028283972_1] | -
Serine O-acetyltransferase | Acetyl-CoA + L-Serine <-> O-Acetyl-L-serine + CoA | cytosol | 2.3.1.30 | M890_RS0104330 [WP_028282352_1] or M890_RS0105070 [WP_028282493_1] | -

Subsystem: Cysteine Metabolism